Polypeptide chain elongation in Streptomyces ferrugineus

Class: Protein biosynthesis. Proteins placed by automatic annotation (unreviewed entries).

Other members. Genes: efp (IM697_15215, A0A7M2STC8)
